Pathway: Ascorbate and aldarate metabolism - Pradoshia sp. D12
KEGG pathway prd00053
Organism: Pradoshia sp. D12 (Prokaryotes > Bacteria > Bacilli > Pradoshia)
The steps and any description are KEGG's general ones. This genome's genes are matched to them by orthology.
Class: Metabolism > Carbohydrate metabolism

Reactions
* Ascorbate => L-Ascorbate 6-phosphate. Protein N(pi)-phospho-L-histidine + Ascorbate <=> Protein histidine + L-Ascorbate 6-phosphate (R07671, EC 2.7.1.194). Catalysed by ascorbate PTS system EIIB component: F7984_05375; ascorbate PTS system EIIC component: F7984_05380.
* L-Ribulose 5-phosphate <=> D-Xylulose 5-phosphate (R05850, EC 5.1.3.4). Catalysed by L-ribulose-5-phosphate 4-epimerase: F7984_02495.
* D-Glucuronolactone <=> D-Glucarate. D-Glucuronolactone + NAD+ + 2 H2O <=> D-Glucarate + NADH + H+ (R02957, EC 1.2.1.3). Catalysed by aldehyde dehydrogenase (NAD+): F7984_07745, F7984_10235.
* 2,5-Dioxopentanoate <=> 2-Oxoglutarate. 2,5-Dioxopentanoate + NADP+ + H2O <=> 2-Oxoglutarate + NADPH + H+ (R00264, EC 1.2.1.3). Catalysed by aldehyde dehydrogenase (NAD+): F7984_07745, F7984_10235.
